Aromatic Compound degradation in Chryseobacterium koreense CCUG 49689
Subsystem of EMBL GEMs Chryseobacterium koreense CCUG 49689, a genome-scale metabolic model of Chryseobacterium koreense CCUG 49689. It holds 3 reactions and 1 gene.
The model file names no subsystems; reactions are grouped by the subsystem or pathway that their identifiers have in BiGG, VMH, KEGG or MetaCyc, so a group may be only a fragment of its pathway.

reaction | equation | compartment | EC | gene rule | PMID
P-cresol methylhydroxylase / 4-hydroxybenzyl alcohol dehydrogenase(membrane bound, enzyme) | Menaquinone 8 [cytosol] + 4-Hydroxy-benzyl alcohol [periplasm] -> Menaquinol 8 [cytosol] + 4-Hydroxybenzaldehyde [periplasm] | several | - | - | -
Succinyl:benzoate CoA transferase | 4 H+ + Succinyl-CoA + Benzoate <-> Succinate + Benzoyl-CoA | cytosol | - | WP_048500752.1 | -
Succinyl:4-hydroxybenzoate CoA transferase | 4-Hydroxybenzoate + Succinyl-CoA <-> Succinate + 4 hydroxybenoyl CoA | cytosol | - | WP_048500752.1 | -